# Zgpat
Organism: Rattus norvegicus (translated from human by orthology)
Identifier: Q5PPF5
Protein name: Zinc finger CCCH-type with G patch domain-containing protein

Regulation collected from pathway and interaction resources:
- Binding partners, no direction known: A6IJI2 [HINT, HuRI, IntAct; PMID 19644445, 26871637, 28878014, 25416956, 32296183]; Aimp2 [HINT, HuRI, IntAct; PMID 26871637, 25416956, 32296183]; Blzf1 [HINT, IntAct; PMID 26871637, 25416956]; Cdca7l [HINT, HuRI, IntAct; PMID 26871637, 32296183]; Cdr2 [HINT, HuRI, IntAct; PMID 26871637, 32296183]; Cep70 [HINT, HuRI, IntAct; PMID 26871637, 25416956, 31515488, 32296183]; Ctnna1 [SPIKE; PMID 20936779]; Golga2 [HINT, IntAct; PMID 26871637, 25416956, 32296183]; Kiaa1328 [HuRI, IntAct; PMID 32296183]; Kifc3 [HINT, HuRI, IntAct; PMID 26871637, 21516116, 25416956, 32296183]; Krt40 [HINT, IntAct; PMID 26871637, 25416956]; Lzts2 [HINT, HuRI, IntAct; PMID 26871637, 25416956, 32296183]; Mid2 [HINT, HuRI, IntAct; PMID 26871637, 25416956, 32296183]; Mipol1 [HINT, IntAct; PMID 26871637, 25416956]; Ssx2ip [HINT, IntAct; PMID 26871637, 21516116, 25416956]; Tfip11 [HINT, HuRI, IntAct; PMID 26871637, 25416956, 31515488, 32296183]; Tle5 [HINT, HuRI, InnateDB, IntAct; PMID 26871637, 25416956, 31515488, 32296183]; Tp53bp2 [HINT, HuRI; PMID 26871637]; Trim27 [HINT, HuRI, IntAct; PMID 26871637, 25416956, 31515488, 32296183]